Organism: Coprothermobacter proteolyticus DSM 5265, genome GCF_000020945.1 (Other_Bacteria); 1 of 6 orthologous groups of one pathway present.

- RnfC, Na+-translocating ferredoxin:NAD+ oxidoreductase  RNF, RnfC subunit (COG4656; EC 7.2.1.2): COPRO5265_RS03680 (WP_012544412.1, 77 aa)
Not found in this genome: RnfA (COG4657), RnfB (COG2878), RnfD (COG4658), RnfE (COG4660), RnfG (COG4659)

Pathway or system: Na+-translocating Fd:NADH oxidoreductase.
